Selenocysteinyl-tRNA(Sec) biosynthesis in Diaphorobacter aerolatus

Class: Aminoacyl-tRNA biosynthesis. Proteins placed by automatic annotation (unreviewed entries).

Sub-pathway: L-seryl-tRNA(Sec) from L-serine and tRNA(Sec)
Step 1 of 1: serine--tRNA ligase (EC 6.1.1.11). Genes: serS (H9K75_17475, A0A7H0GHY3)
  tRNA(Ser) + L-serine + ATP = L-seryl-tRNA(Ser) + AMP + diphosphate + H(+) [RHEA:12292]
  tRNA(Sec) + L-serine + ATP = L-seryl-tRNA(Sec) + AMP + diphosphate + H(+) [RHEA:42580]

Sub-pathway: selenocysteinyl-tRNA(Sec) from L-seryl-tRNA(Sec) (bacterial route)
Step 1 of 1: L-seryl-tRNA(Sec) selenium transferase (EC 2.9.1.1). Genes: selA (H9K75_17380, A0A7H0GHW9)
  L-seryl-tRNA(Sec) + selenophosphate + H(+) = L-selenocysteinyl-tRNA(Sec) + phosphate [RHEA:22728]
